Pantothenate and CoA biosynthesis in unclassified Oscillospiraceae (metagenomic species pangenome msp_0612)
Subsystem of Gut microbiome atlas model msp_0612, a genome-scale metabolic model of unclassified Oscillospiraceae (metagenomic species pangenome msp_0612). It holds 11 reactions.
The model file names no subsystems; reactions are grouped by the subsystem or pathway that their identifiers have in BiGG, VMH, KEGG or MetaCyc, so a group may be only a fragment of its pathway.

1. 2-Acetolactate pyruvate-lyase (carboxylating) (rxn00003), EC 2.2.1.6, 4.1.3.18
   2 Pyruvate + H+ → CO2 + ALCTT  (cytosol)

2. 2,3-Dihydroxy-3-methylbutanoate:NADP+ oxidoreductase (isomerizing) (rxn02186), EC 1.1.1.86
   NADPH + H+ + ALCTT → NADP + 2,3-Dihydroxy-isovalerate  (cytosol)

3. 2,3-Dihydroxy-3-methylbutanoate hydro-lyase (rxn00898), EC 4.2.1.9
   2,3-Dihydroxy-isovalerate → H2O + 3-Methyl-2-oxobutanoate  (cytosol)

4. ATP:pantothenate 4'-phosphotransferase (rxn02128), EC 2.7.1.33, 2.7.1.34
   ATP + Pantetheine → ADP + Phosphopantetheine  (cytosol)

5. ATP:pantetheine-4'-phosphate adenylyltransferase (rxn02175), EC 2.7.7.3
   ATP + Phosphopantetheine ⇌ PPi + Dephospho-CoA  (cytosol)

6. ATP:dephospho-CoA 3'-phosphotransferase (rxn00100), EC 2.7.1.24
   ATP + Dephospho-CoA → ADP + CoA  (cytosol)

7. ATP:pantothenate 4'-phosphotransferase (rxn03047), EC 2.7.1.33
   ATP + N-Pantothenoylcysteine ⇌ ADP + (R)-4'-Phosphopantothenoyl-L-cysteine  (cytosol)

8. N-[(R)-4'-Phosphopantothenoyl]-L-cysteine carboxy-lyase (rxn02341), EC 4.1.1.36
   H+ + (R)-4'-Phosphopantothenoyl-L-cysteine → CO2 + Phosphopantetheine  (cytosol)

9. CoA:apo-[acyl-carrier-protein] pantetheinephosphotransferase (rxn06023), EC 2.7.8.7
   CoA + apo-ACP → Adenosine 3-5-bisphosphate + ACP  (cytosol)

10. ATP:pantothenate 4'-phosphotransferase (rxn12510), EC 2.7.1.33
   ATP + PAN → ADP + 4-phosphopantothenate  (cytosol)

11. phosphopantothenate-cysteine ligase (rxn09177), EC 6.3.2.5
   CTP + L-Cysteine + 4-phosphopantothenate → PPi + CMP + (R)-4'-Phosphopantothenoyl-L-cysteine  (cytosol)